A KEGG organism pathway
Organism: Pelosinus fermentans (Prokaryotes > Bacteria > other Bacillota > Pelosinus)
The steps and any description are KEGG's general ones. This genome's genes are matched to them by orthology.

Genes:
- JBW_00878: Enolase [K01689; EC 4.2.1.11]
- JBW_02335: Polyribonucleotide nucleotidyltransferase [K00962; EC 2.7.7.8]
- JBW_00886: ribonuclease R [K12573; EC 3.1.13.1]
- JBW_03469: DEAD/DEAH box helicase domain protein [K05592; EC 5.6.2.7]
- JBW_02314: DEAD/DEAH box helicase domain protein [K05592; EC 5.6.2.7]
- JBW_01032: DEAD/DEAH box helicase domain protein [K05592; EC 5.6.2.7]
- JBW_02521: DEAD/DEAH box helicase domain protein [K05592; EC 5.6.2.7]
- JBW_04111: ATP-dependent DNA helicase RecQ [K03654; EC 5.6.2.4]
- JBW_02311: 2,3 cyclic-nucleotide 2-phosphodiesterase [K18682; EC 3.1.-.-]
- JBW_03819: Ribocuclease J [K12574; EC 3.1.-.-]
- JBW_02322: Ribocuclease J [K12574; EC 3.1.-.-]
- JBW_01825: Ribocuclease J [K12574; EC 3.1.-.-]
- JBW_01609: Ribocuclease J [K12574; EC 3.1.-.-]
- JBW_03140: 6-phosphofructokinase [K00850; EC 2.7.1.11]
- JBW_02610: 6-phosphofructokinase [K00850; EC 2.7.1.11]
- JBW_03328: 6-phosphofructokinase [K00850; EC 2.7.1.11]
- JBW_03341: 6-phosphofructokinase [K00850; EC 2.7.1.11]
- JBW_01872: Chaperone protein dnaK [K04043]
- JBW_02996: 60 kDa chaperonin [K04077; EC 5.6.1.7]
- JBW_02280: Protein hfq [K03666]
- JBW_04555: Polyphosphate kinase [K00937; EC 2.7.4.1]

Name of this pathway: RNA degradation - Pelosinus fermentans
KEGG pathway pft03018
Class: Genetic Information Processing > Folding, sorting and degradation

The correct processing, quality control and turnover of cellular RNA molecules are critical to many aspects in the expression of genetic information. In eukaryotes, two major pathways of mRNA decay exist and both pathways are initiated by poly(A) shortening of the mRNA. In the 5' to 3' pathway, this is followed by decapping which then permits the 5' to 3' exonucleolytic degradation of transcripts. In the 3' to 5' pathway, the exosome, a large multisubunit complex, plays a key role. The exosome exists in archaeal cells, too. In bacteria, endoribonuclease E, a key enzyme involved in RNA decay and processing, organizes a protein complex called degradosome. RNase E or R interacts with the phosphate-dependent exoribonuclease polynucleotide phosphorylase, DEAD-box helicases, and additional factors in the RNA-degrading complex.
